Phosphatidylcholine biosynthesis in Amphibalanus amphitrite

Class: Phospholipid metabolism. Proteins placed by automatic annotation (unreviewed entries).

Other members. Genes: PCYT1B_1 (FJT64_005153, A0A6A4W0U0)
